Thiamine diphosphate biosynthesis in Thermodesulfobacterium commune DSM 2178

Class: Cofactor biosynthesis. Proteins placed by automatic annotation (unreviewed entries).

Sub-pathway: thiamine phosphate from 4-amino-2-methyl-5-diphosphomethylpyrimidine and 4-methyl-5-(2-phosphoethyl)-thiazole
Step 1 of 1: thiamine phosphate synthase (EC 2.5.1.3). Genes: thiE (HL41_07235, A0A075WU52)
  2-[(2R,5Z)-2-carboxy-4-methylthiazol-5(2H)-ylidene]ethyl phosphate + 4-amino-2-methyl-5-(diphosphooxymethyl)pyrimidine + 2 H(+) = thiamine phosphate + CO2 + diphosphate [RHEA:47844]
  4-methyl-5-(2-phosphooxyethyl)-thiazole + 4-amino-2-methyl-5-(diphosphooxymethyl)pyrimidine + H(+) = thiamine phosphate + diphosphate [RHEA:22328]
  2-(2-carboxy-4-methylthiazol-5-yl)ethyl phosphate + 4-amino-2-methyl-5-(diphosphooxymethyl)pyrimidine + 2 H(+) = thiamine phosphate + CO2 + diphosphate [RHEA:47848]

Sub-pathway: thiamine diphosphate from thiamine phosphate
Step 1 of 1: thiamine-phosphate kinase (EC 2.7.4.16). Genes: thiL (HL41_03550, A0A075WST2)
  thiamine phosphate + ATP = thiamine diphosphate + ADP [RHEA:15913]

Not placed at a step:
Member: phosphomethylpyrimidine synthase (EC 4.1.99.17). Genes: thiC (HL41_06710, A0A075WT10)
  5-amino-1-(5-phospho-beta-D-ribosyl)imidazole + S-adenosyl-L-methionine = 4-amino-2-methyl-5-(phosphooxymethyl)pyrimidine + CO + 5'-deoxyadenosine + formate + L-methionine + 3 H(+) [RHEA:24840]
Member: sulfide-dependent adenosine diphosphate thiazole synthase (EC 2.4.2.59). Genes: thi4 (HL41_01820, A0A075WYG6)
  hydrogen sulfide + glycine + NAD(+) = ADP-5-ethyl-4-methylthiazole-2-carboxylate + nicotinamide + 3 H2O + H(+) [RHEA:55704]
